MapMan bin: Nutrient uptake > nitrogen assimilation > ammonium assimilation > glutamine synthetase activities
Species: Chenopodium quinoa
Database: MapMan bin assignment (PLAZA 5.0)
Identifier: 25.1.4.1
Parent bin: Nutrient uptake > nitrogen assimilation > ammonium assimilation
Child terms with annotated genes: Nutrient uptake > nitrogen assimilation > ammonium assimilation > glutamine synthetase activities > cytosolic glutamine synthetase (GLN1) (4); Nutrient uptake > nitrogen assimilation > ammonium assimilation > glutamine synthetase activities > plastidial glutamine synthetase (GLN2) (1)

Nutrient uptake > nitrogen assimilation > ammonium assimilation > glutamine synthetase activities > cytosolic glutamine synthetase (GLN1) (4):
- LOC110722428 (glutamine synthetase cytosolic isozyme)
- LOC110731977 (glutamine synthetase cytosolic isozyme 1-1-like)
- LOC110702073 (glutamine synthetase nodule isozyme-like)
- AUR62015229

Nutrient uptake > nitrogen assimilation > ammonium assimilation > glutamine synthetase activities > plastidial glutamine synthetase (GLN2) (1):
- AUR62041208
